A KEGG organism pathway
Organism: Desulfonema limicola (Prokaryotes > Bacteria > Thermodesulfobacteriota > Desulfonema)
Projected from a reference pathway through KEGG orthologs, so not all of it need apply to this organism.

## Genes
  trpE2 (dnl_21930): Anthranilate synthase component I [K01657; EC 4.1.3.27]
  trpG2 (dnl_21940): Anthranilate synthase, component II [K01658; EC 4.1.3.27]
  aroF2 (dnl_38240): Phospho-2-dehydro-3-deoxyheptonate aldolase, Tyr-sensitive [K01626; EC 2.5.1.54]
  aroF3 (dnl_38260): Phospho-2-dehydro-3-deoxyheptonate aldolase, Tyr-sensitive [K01626; EC 2.5.1.54]
  dnl_54780: Amino acid ABC transporter, substrate-binding protein [K01999]
  dnl_57760: Leucine-binding domain-containing protein [K01999]
  dnl_63960: Leucine-binding domain-containing protein [K01999]
  dnl_03560: putative ABC transporter, substrate-binding protein [K01999]
  dnl_03570: putative ABC transporter, substrate-binding protein [K01999]
  dnl_20690: Leucine-binding domain-containing protein [K01999]
  dnl_27490: Leucine-binding domain-containing protein [K01999]
  dnl_28990: Leucine-binding domain-containing protein [K01999]
  dnl_36820: Leucine-binding domain-containing protein [K01999]
  dnl_43310: Amino acid ABC transporter, substrate binding protein [K01999]
  dnl_50340: Leucine-binding domain-containing protein [K01999]
  dnl_52680: Leucine-binding domain-containing protein [K01999]
  dnl_54790: Amino acid ABC transporter, permease protein [K01997]
  dnl_57780: putative ABC transporter, permease protein [K01997]
  braD (dnl_27500): High-affinity branched-chain amino acid transport system permease protein [K01997]
  dnl_43300: putative ABC transporter, permease protein [K01997]
  dnl_52670: Branched-chain amino acid ABC transporter, permease protein [K01997]
  dnl_54800: Amino acid ABC transporter, permease protein [K01998]
  dnl_57770: putative ABC transporter, permease protein [K01998]
  dnl_27510: putative ABC transporter, permease protein [K01998]
  dnl_43290: putative ABC transporter, permease protein [K01998]
  dnl_52660: putative ABC transporter, permease protein [K01998]
  dnl_54830: putative ABC transporter, ATP-binding protein [K01995]
  dnl_57800: putative ABC transporter, ATP-binding protein [K01995]
  livG1 (dnl_27520): High-affinity branched-chain amino acid transporter ATP-binding protein [K01995]
  livG2 (dnl_43260): High-affinity branched-chain amino acid transport ATP-binding protein [K01995]
  dnl_52650: putative ABC transporter, ATP-binding protein [K01995]
  dnl_54840: Amino acid ABC transporter, ATP-binding protein [K01996]
  dnl_57750: putative ABC transporter, ATP-binding protein [K01996]
  livF1 (dnl_27530): High-affinity branched-chain amino acid transporter, ATP-binding protein [K01996]
  livF2 (dnl_43250): High-affinity branched-chain amino acid transport system, ATP-binding protein [K01996]
  dnl_52640: putative ABC transporter, ATP-binding protein [K01996]
  dnl_61620: Uncharacterized protein [K20276]
  dnl_23110: Uncharacterized protein [K20276]
  dnl_39760: Uncharacterized protein [K20276]
  dnl_57790: AMP-binding enzyme [K01897; EC 6.2.1.3]
  dnl_13580: AMP-dependent synthetase and ligase [K01897; EC 6.2.1.3]
  fadD (dnl_37120): Long-chain-fatty-acid--CoA ligase [K01897; EC 6.2.1.3]
  dnl_46950: AMP-dependent synthetase/ligase [K01897; EC 6.2.1.3]
  dnl_02290: Transcriptional regulator, Crp-type [K10914]
  dnl_05880: Cyclic nucleotide-binding domain-containing protein, DUF4388 [K10914]
  dnl_05890: Cyclic nucleotide-binding domain-containing protein, DUF4388 [K10914]
  dnl_13790: Cyclic nucleotide-binding domain-containing protein [K10914]
  dnl_17850: Cyclic nucleotide-binding protein, DUF4388 [K10914]
  dnl_38930: Cyclic nucleotide-binding domain-containing protein [K10914]
  ribD (dnl_17680): Riboflavin biosynthesis protein [K11752; EC 3.5.4.26, 1.1.1.193]
  dnl_44400: Putative inner membrane exporter, YdcZ-like [K09936]
  dnl_32280: putative RND efflux system, outer membrane lipoprotein, NodT family [K18139]
  dnl_63360: Extracellular solute-binding protein, family 5 [K02035]
  dnl_34430: Extracellular solute-binding protein, family 5 [K02035]
  dnl_63590: Extracellular solute-binding protein, family 5 [K02035]
  gsiB (dnl_17110): Glutathione-binding protein [K02035]
  dnl_23670: ABC-type dipeptide transport system, periplasmic component [K02035]
  dnl_35200: putative ABC transporter, substrate-binding protein [K02035]
  dnl_38990: Extracellular solute-binding protein, family 5 [K02035]
  dnl_39000: Extracellular solute-binding protein, family 5 [K02035]
  dnl_52970: Extracellular solute-binding protein, family 5 [K02035]
  dnl_63370: putative ABC transporter, permease protein [K02033]
  dnl_04590: Peptide ABC transporter, permease protein [K02033]
  dnl_09890: Putative uncharacterized ABC transporter, permease protein [K02033]
  dnl_52960: Peptide ABC transporter, permease protein MetI-like [K02033]
  dnl_63380: Peptide ABC transporter, permease protein [K02034]
  dnl_04580: Peptide ABC transporter, permease protein [K02034]
  dnl_09880: Putative uncharacterized ABC transporter, permease protein [K02034]
  dnl_52950: Peptide ABC transporter, permease protein MetI-like [K02034]
  dnl_63390: Peptide ABC transporter, ATP-binding protein [K02031]
  dnl_04570: Peptide ABC transporter, ATP-binding protein [K02031]
  dnl_09930: Peptide ABC transporter, ATP-binding protein [K02031]
  dnl_52940: Oligopeptide/dipeptide ABC transporter, ATP-binding protein [K02031]
  dnl_63400: Peptide ABC transporter, ATP-binding protein [K02032]
  dnl_04520: Peptide ABC transporter, ATP-binding protein [K02032]
  yidC (dnl_03470): Membrane protein insertase [K03217]
  secE (dnl_10720): Protein translocase subunit [K03073]
  secG (dnl_08540): Protein-export membrane protein [K03075]
  yajC (dnl_48030): Sec translocon accessory complex subunit [K03210]
  secA (dnl_39060): Protein translocase subunit SecA [K03070; EC 7.4.2.8]
  ftsY (dnl_58020): Signal recognition particle receptor [K03110]
  ffh (dnl_20370): Signal recognition particle protein [K03106; EC 3.6.5.4]
  dnl_57040: Two component system response regulator [K02490]

The pathway described above: Quorum sensing - Desulfonema limicola
KEGG pathway dli02024
Class: Cellular Processes > Cellular community - prokaryotes
